Organism: Cupriavidus agavae. Proteins placed by automatic annotation (unreviewed entries).

Other members. Genes: opgG (EV147_4487, A0A4Q7RDQ6), opgH (EV147_4488, A0A4Q7RF95), opgG (EV147_3643, A0A4Q7RRS3)

Pathway: osmoregulated periplasmic glucan (OPG) biosynthesis (glycan metabolism) in Cupriavidus agavae.
